Organism: Physcomitrium patens
Source: MapMan bin assignment (PLAZA 5.0)

Genes assigned to this bin (3):
- Pp3c27_2450
- LOC112293489 (very-long-chain enoyl-CoA reductase)
- LOC112293200 (very-long-chain enoyl-CoA reductase)

MapMan bin: Lipid metabolism > fatty acid biosynthesis > endoplasmic reticulum-localized fatty acid elongase (FAE) system > fatty acid elongation complex > enoyl-CoA reductase (ECR)
Identifier: 5.1.6.1.3
Parent bin: Lipid metabolism > fatty acid biosynthesis > endoplasmic reticulum-localized fatty acid elongase (FAE) system > fatty acid elongation complex
